L-phenylalanine biosynthesis in Halomonas fontilapidosi

Class: Amino-acid biosynthesis. Proteins placed by automatic annotation (unreviewed entries).

Sub-pathway: phenylpyruvate from prephenate
Step 1 of 1: prephenate dehydratase (EC 4.2.1.51); chorismate mutase (EC 5.4.99.5). Genes: FHR95_000741 (A0A7W5GY03)
  prephenate + H(+) = 3-phenylpyruvate + CO2 + H2O [RHEA:21648]
  chorismate = prephenate [RHEA:13897]
